Prnp
Organism: Rattus norvegicus (translated from human by orthology)
Evidence: text mining, prediction, high-throughput screens or automatic expansion of pathway diagrams; not curated as such by hand
Identifier: P13852
Protein name: Major prion protein

Text-mined or predicted regulation:
- Hes1 (Transcription factor HES-1) represses transcription of Prnp [GEREDB; PMID 19756378]
- Nfkbib induces transcription of Prnp [ExTRI; PMID 18769717]
- Transcription factors without a cited paper, each regulates transcription of Prnp: A0A0G2JXN7, A6K2T4, Batf, Bcl11a, Chd2, Ebf1, Ep300, Mef2a, Mef2c, Nfkb1, Pax5, Rad21, Rxra, Smc3, Tbp [ENCODE-distal]; A0A8I5ZMQ8, Spi1 [ENCODE-distal, PAZAR, DoRothEA confidence D]; Brf2, Mbd1 [ReMap, DoRothEA confidence D]; E2f4, Tfap2a [RegNetwork, TRED, DoRothEA confidence D]; Egr1, Esr1, Ets1, Foxa1, Gata2, Hnf4a, Prdm14, Tfap2c [PAZAR, DoRothEA confidence D]; Fos [JASPAR, PAZAR, DoRothEA confidence C]